Organism: Setaria italica
Source: MapMan bin assignment (PLAZA 5.0)

Genes assigned to this bin (1):
- Seita.1G374500

MapMan bin: Protein biosynthesis > translation initiation > Pre-Initiation Complex (PIC) module > eIF2 Met-tRNA binding factor activity > eIF2-alpha kinase regulator (GCN20)
Identifier: 17.4.1.2.7
Parent bin: Protein biosynthesis > translation initiation > Pre-Initiation Complex (PIC) module > eIF2 Met-tRNA binding factor activity
